Organism: Rhodopila globiformis. Proteins placed by automatic annotation (unreviewed entries).

Sub-pathway: formate from formaldehyde (glutathione route)
Step 1 of 3: S-(hydroxymethyl)glutathione synthase (EC 4.4.1.22). Genes: gfa (CCS01_10230, A0A2S6NIS6)
  S-(hydroxymethyl)glutathione = glutathione + formaldehyde [RHEA:22488]

Pathway: formaldehyde degradation (one-carbon metabolism) in Rhodopila globiformis.
